Glutathione biosynthesis in Elachura formosa

Class: Sulfur metabolism. Proteins placed by automatic annotation (unreviewed entries).

Sub-pathway: glutathione from L-cysteine and L-glutamate
Step 1 of 2: glutamate--cysteine ligase (EC 6.3.2.2). Genes: Gclc (ELAFOR_R10350, A0A851TXP2)
  L-cysteine + L-glutamate + ATP = gamma-L-glutamyl-L-cysteine + ADP + phosphate + H(+) [RHEA:13285]
Step 2 of 2: glutathione synthase (EC 6.3.2.3). Genes: Gss (ELAFOR_R06883, A0A851UBT4)
  gamma-L-glutamyl-L-cysteine + glycine + ATP = glutathione + ADP + phosphate + H(+) [RHEA:13557]
  gamma-L-glutamyl-(2S)-2-aminobutanoate + glycine + ATP = ophthalmate + ADP + phosphate + H(+) [RHEA:72075]

Not placed at a step:
Other members. Genes: Gclm (ELAFOR_R05159, A0A851U5L9)
